One subsystem of EMBL GEMs Acinetobacter larvae BRTC 1, a genome-scale metabolic model of Acinetobacter larvae BRTC 1: 10 reactions and 1 gene.
The model file names no subsystems; reactions are grouped by the subsystem or pathway that their identifiers have in BiGG, VMH, KEGG or MetaCyc, so a group may be only a fragment of its pathway.

1. 3 Hydroxyacyl ACPCoA Transacylase
   (R)-3-Hydroxydecanoyl-[acyl-carrier protein] + CoA ⇌ Acyl carrier protein + (R)-Hydroxydecanoyl-CoA  (cytosol)

2. 3 Hydroxyacyl ACPCoA Transacylase
   (R)-3-Hydroxydodecanoyl-[acyl-carrier protein] + CoA ⇌ Acyl carrier protein + (R)-3-Hydroxydodecanoyl-CoA  (cytosol)

3. 3 Hydroxyacyl ACPCoA Transacylase
   (R)-3-Hydroxytetradecanoyl-[acyl-carrier protein] + CoA ⇌ Acyl carrier protein + (R)-3-hydroxytetradecanoyl-coa  (cytosol)

4. 3 Hydroxyacyl ACPCoA Transacylase
   (R)-3-Hydroxyhexanoyl-[acyl-carrier protein] + CoA ⇌ Acyl carrier protein + (R)-Hydroxyhexanoyl-CoA  (cytosol)

5. 3 Hydroxyacyl ACPCoA Transacylase
   (R)-3-Hydroxyoctanoyl-[acyl-carrier protein] + CoA ⇌ Acyl carrier protein + (R)-Hydroxyoctanoyl-CoA  (cytosol)

6. 3R  3 Hydroxyacyl CoANADP oxidoreductase, EC 1.1.1.36
   3-Oxooctanoyl-CoA + H+ + NADPH ⇌ NADP+ + (R)-Hydroxyoctanoyl-CoA  (cytosol)
   Genes: WP_067552508.1

7. 3R  3 Hydroxyacyl CoANADP oxidoreductase, EC 1.1.1.36
   3-Oxohexanoyl-CoA + H+ + NADPH ⇌ NADP+ + (R)-Hydroxyhexanoyl-CoA  (cytosol)
   Genes: WP_067552508.1

8. 3R  3 Hydroxyacyl CoANADP oxidoreductase, EC 1.1.1.36
   3-Oxotetradecanoyl-CoA + H+ + NADPH ⇌ NADP+ + (R)-3-hydroxytetradecanoyl-coa  (cytosol)
   Genes: WP_067552508.1

9. R  Hydroxyacyl CoANADP oxidoreductase
   3-Oxododecanoyl-CoA + H+ + NADPH ⇌ NADP+ + (R)-3-Hydroxydodecanoyl-CoA  (cytosol)
   Genes: WP_067552508.1

10. 3R  3 Hydroxyacyl CoANADP oxidoreductase, EC 1.1.1.36
   3-Oxodecanoyl-CoA + H+ + NADPH ⇌ NADP+ + (R)-Hydroxydecanoyl-CoA  (cytosol)
   Genes: WP_067552508.1

Subsystem: PHAs Metabolism